Oxidoreductases: acting on the CH-OH group of donors (EC 1.1) in the metabolic network seed_Seed227377_1 of Coxiella burnetii (strain RSA 493 / Nine Mile phase I)

- (S)-3-hydroxyacyl-CoA:NAD+ oxidoreductase (rxn04750): 3-oxoadipyl-CoA + NADH + H(+) <=> (3S)-3-hydroxyadipyl-CoA + NAD(+) [cytoplasm]. Genes: peg.550. EC 1.1.1.35
- L-homoserine:NADP+ oxidoreductase (rxn01302): NADP(+) + L-homoserine <=> NADPH + H(+) + L-aspartate 4-semialdehyde [cytoplasm]. Genes: peg.1759. EC 1.1.1.3
- L-Homoserine:NAD+ oxidoreductase (rxn01301): NADH + H(+) + L-aspartate 4-semialdehyde <=> NAD(+) + L-homoserine [cytoplasm]. Genes: peg.1759. EC 1.1.1.3
- R01652 (rxn01208): (2S)-2-isopropyl-3-oxosuccinate + H(+) => CO2 + 4-methyl-2-oxopentanoate [cytoplasm]. EC 1.1.1.85
- 4-phospho-D-erythronate:NAD+ 2-oxidoreductase (rxn02939): NADH + (R)-3-hydroxy-2-oxo-4-phosphooxybutanoate + H(+) <=> 4-phospho-D-erythronate + NAD(+) [cytoplasm]. Genes: peg.1735. EC 1.1.1.290
- 3-Phospho-D-glycerate:NAD+ 2-oxidoreductase (rxn01101): NADH + H(+) + 3-phosphooxypyruvate <=> NAD(+) + (2R)-3-phosphoglycerate [cytoplasm]. Genes: peg.1656. EC 1.1.1.95
- L-threonine:NAD+ oxidoreductase (rxn01068): (2S)-2-amino-3-oxobutanoate + NADH + H(+) <=> NAD(+) + L-threonine [cytoplasm]. Genes: peg.106. EC 1.1.1.103
- Shikimate:NADP+ 3-oxidoreductase (rxn01740): NADP(+) + shikimate <=> NADPH + H(+) + 3-dehydroshikimate [cytoplasm]. Genes: peg.10. EC 1.1.1.25
- oxalosuccinate carboxy-lyase (2-oxoglutarate-forming) (rxn00199): (S)-oxalosuccinate + H(+) => 2-oxoglutarate + CO2 [cytoplasm]. Genes: peg.1139. EC 1.1.1.42
- NAD-dependent threonine 4-phosphate dehydrogenase (rxn03951): NADH + (2S)-2-amino-3-oxo-4-(phosphonatooxy)butanoate(3-) + 2 H(+) <=> NAD(+) + 4-(phosphooxy)-L-threonine [cytoplasm]. Genes: peg.1900. EC 1.1.1.262
- R07406 (rxn05116): (2S)-2-amino-3-oxo-4-(phosphonatooxy)butanoate(3-) + 2 H(+) => 3-amino-2-oxopropyl phosphate + CO2 [cytoplasm]. EC 1.1.1.262
- 4-methyl-3-oxo-hexanoyl-ACP:NADP+ oxidoreductase (rxn05360): 4-methyl-3-hydroxy-hexanoyl-ACP + NADP(+) <=> 4-methyl-3-oxo-hexanoyl-ACP + NADPH [cytoplasm]. Genes: peg.473. EC 1.1.1.0
- 6-methyl-3-oxo-octanoyl-ACP:NADP+ oxidoreductase (rxn05364): 6-methyl-3-hydroxy-octanoyl-ACP + NADP(+) <=> 6-methyl-3-oxo-octanoyl-ACP + NADPH [cytoplasm]. Genes: peg.473. EC 1.1.1.0
- 8-methyl-3-oxo-decanoyl-ACP:NADP+ oxidoreductase (rxn05368): 8-methyl-3-hydroxy-decanoyl-ACP + NADP(+) <=> 8-methyl-3-oxo-decanoyl-ACP + NADPH [cytoplasm]. Genes: peg.473. EC 1.1.1.0
- 10-methyl-3-oxo-dodecanoyl-ACP:NADP+ oxidoreductase (rxn05372): NADP(+) + 10-methyl-3-hydroxy-dodecanoyl-ACP <=> NADPH + 10-methyl-3-oxo-dodecanoyl-ACP [cytoplasm]. Genes: peg.473. EC 1.1.1.0
- 12-methyl-3-oxo-tetra-decanoyl-ACP:NADP+ oxidoreductase (rxn05376): NADP(+) + 12-methyl-3-hydroxy-tetra-decanoyl-ACP <=> NADPH + 12-methyl-3-oxo-tetra-decanoyl-ACP [cytoplasm]. Genes: peg.473. EC 1.1.1.0
- 14-methyl-3-oxo-hexa-decanoyl-ACP:NADP+ oxidoreductase (rxn05380): NADP(+) + 14-methyl-3-hydroxy-hexa-decanoyl-ACP <=> NADPH + 14-methyl-3-oxo-hexa-decanoyl-ACP [cytoplasm]. Genes: peg.473. EC 1.1.1.0
- 5-methyl-3-oxo-hexanoyl-ACP:NADP+ oxidoreductase (rxn05385): 5-methyl-3-hydroxy-hexanoyl-ACP + NADP(+) <=> 5-methyl-3-oxo-hexanoyl-ACP + NADPH [cytoplasm]. Genes: peg.473. EC 1.1.1.0
- 7-methyl-3-oxo-octanoyl-ACP:NADP+ oxidoreductase (rxn05389): 7-methyl-3-hydroxy-octanoyl-ACP + NADP(+) <=> 7-methyl-3-oxo-octanoyl-ACP + NADPH [cytoplasm]. Genes: peg.473. EC 1.1.1.0
- 9-methyl-3-oxo-decanoyl-ACP:NADP+ oxidoreductase (rxn05393): 9-methyl-3-hydroxy-decanoyl-ACP + NADP(+) <=> 9-methyl-3-oxo-decanoyl-ACP + NADPH [cytoplasm]. Genes: peg.473. EC 1.1.1.0
- 11-methyl-3-oxo-dodecanoyl-ACP:NADP+ oxidoreductase (rxn05397): NADP(+) + 11-methyl-3-hydroxy-dodecanoyl-ACP <=> NADPH + 11-methyl-3-oxo-dodecanoyl-ACP [cytoplasm]. Genes: peg.473. EC 1.1.1.0
- 13-methyl-3-oxo-tetra-decanoyl-ACP:NADP+ oxidoreductase (rxn05401): NADP(+) + 13-methyl-3-hydroxy-tetra-decanoyl-ACP <=> NADPH + 13-methyl-3-oxo-tetra-decanoyl-ACP [cytoplasm]. Genes: peg.473. EC 1.1.1.0
- 15-methyl-3-oxo-hexa-decanoyl-ACP:NADP+ oxidoreductase (rxn05405): NADP(+) + 15-methyl-3-hydroxy-hexa-decanoyl-ACP <=> NADPH + 15-methyl-3-oxo-hexa-decanoyl-ACP [cytoplasm]. Genes: peg.473. EC 1.1.1.0
- 4-methyl-3-oxo-pentanoyl-ACP:NADP+ oxidoreductase (rxn05410): 4-methyl-3-hydroxy-pentanoyl-ACP + NADP(+) <=> 4-methyl-3-oxo-pentanoyl-ACP + NADPH [cytoplasm]. Genes: peg.473. EC 1.1.1.0
- 6-methyl-3-oxo-heptanoyl-ACP:NADP+ oxidoreductase (rxn05414): 6-methyl-3-hydroxy-heptanoyl-ACP + NADP(+) <=> 6-methyl-3-oxo-heptanoyl-ACP + NADPH [cytoplasm]. Genes: peg.473. EC 1.1.1.0
- 8-methyl-3-oxo-nonanoyl-ACP:NADP+ oxidoreductase (rxn05418): 8-methyl-3-hydroxy-nonanoyl-ACP + NADP(+) <=> 8-methyl-3-oxo-nonanoyl-ACP + NADPH [cytoplasm]. Genes: peg.473. EC 1.1.1.0
- 10-methyl-3-oxo-undecanoyl-ACP:NADP+ oxidoreductase (rxn05422): NADP(+) + 10-methyl-3-hydroxy-undecanoyl-ACP <=> NADPH + 10-methyl-3-oxo-undecanoyl-ACP [cytoplasm]. Genes: peg.473. EC 1.1.1.0
- 12-methyl-3-oxo-tridecanoyl-ACP:NADP+ oxidoreductase (rxn05426): NADP(+) + 12-methyl-3-hydroxy-tridecanoyl-ACP <=> NADPH + 12-methyl-3-oxo-tridecanoyl-ACP [cytoplasm]. Genes: peg.473. EC 1.1.1.0
- 14-methyl-3-oxo-pentadecanoyl-ACP:NADP+ oxidoreductase (rxn05430): NADP(+) + 14-methyl-3-hydroxy-pentadecanoyl-ACP <=> NADPH + 14-methyl-3-oxo-pentadecanoyl-ACP [cytoplasm]. Genes: peg.473. EC 1.1.1.0
- 3-Hydroxyoctodecanoyl-ACP:NADP+ oxidoreductase (rxn05461): 3-Hydroxyoctodecanoyl-ACP + NADP(+) <=> 3-Oxooctodecanoyl-ACP + NADPH [cytoplasm]. Genes: peg.473. EC 1.1.1.0
- 3-Hydroxy-2-methylpropanoate:NAD+ oxidoreductase (rxn01480): NADH + H(+) + 2-methyl-3-oxopropanoate <=> 3-hydroxy-2-methylpropanoate + NAD(+) [cytoplasm]. Genes: peg.550 or peg.883. EC 1.1.1.31
- (R)-Mevalonate:NADP+ oxidoreductase (CoA acylating) (rxn01501): (3S)-3-hydroxy-3-methylglutaryl-CoA + 2 NADPH + 2 H(+) => CoA + (R)-mevalonate + 2 NADP(+) [cytoplasm]. Genes: peg.584 or peg.29. EC 1.1.1.34
- dTDP-6-deoxy-L-mannose:NADP+ 4-oxidoreductase (rxn02003): dTDP-4-dehydro-beta-L-rhamnose + NADPH + H(+) <=> dTDP-beta-L-rhamnose + NADP(+) [cytoplasm]. EC 1.1.1.133
- acyl-CoA dehydrogenase (decanoyl-CoA) (rxn10012): NADH + (2E)-decenoyl-CoA + H(+) => decanoyl-CoA + NAD(+) [cytoplasm]. Genes: peg.2084 or peg.547. EC 1.1.1, 1.3.99.3
- (S)-hydroxyhexanoyl-CoA:NAD+ oxidoreductase (rxn03249): 3-oxohexanoyl-CoA + NADH + H(+) <=> (3S)-hydroxyhexanoyl-CoA + NAD(+) [cytoplasm]. Genes: peg.550. EC 1.1.1.35
- (S)-3-hydroxydodecanoyl-CoA:NAD+ oxidoreductase (rxn03242): NADH + 3-oxododecanoyl-CoA + H(+) <=> (3S)-3-hydroxydodecanoyl-CoA + NAD(+) [cytoplasm]. Genes: peg.550. EC 1.1.1.35, 1.1.1.211
- (S)-3-Hydroxytetradecanoyl-CoA:NAD+ oxidoreductase (rxn06777): 3-oxotetradecanoyl-CoA + NADH + H(+) <=> (3S)-hydroxytetradecanoyl-CoA + NAD(+) [cytoplasm]. Genes: peg.550. EC 1.1.1.35, 1.1.1.211
- (2S,3S)-3-hydroxy-2-methylbutanoyl-CoA:NAD+ oxidoreductase (rxn02933): 2-methyl-3-oxobutanoyl-CoA + NADH + H(+) <=> (2S,3S)-3-hydroxy-2-methylbutanoyl-CoA + NAD(+) [cytoplasm]. Genes: peg.550. EC 1.1.1.35, 1.1.1.178
- IMP:NAD+ oxidoreductase (rxn00834): IMP + NAD(+) + H2O <=> XMP + NADH + H(+) [cytoplasm]. Genes: peg.1275. EC 1.1.1.205
- (S)-3-Hydroxybutanoyl-CoA:NAD+ oxidoreductase (rxn01451): acetoacetyl-CoA + NADH + H(+) <=> (3S)-3-hydroxybutanoyl-CoA + NAD(+) [cytoplasm]. Genes: peg.550. EC 1.1.1.35
- Isocitrate:NADP+ oxidoreductase (rxn01387): (S)-oxalosuccinate + NADPH + H(+) <=> NADP(+) + isocitrate(3-) [cytoplasm]. Genes: peg.1139. EC 1.1.1.42
- (S)-3-Hydroxyhexadecanoyl-CoA:NAD+ oxidoreductase (rxn03239): 3-oxohexadecanoyl-CoA + NADH + H(+) <=> (3S)-hydroxyhexadecanoyl-CoA + NAD(+) [cytoplasm]. Genes: peg.550. EC 1.1.1.35, 1.1.1.211
- sn-Glycerol-3-phosphate:(acceptor) 2-oxidoreductase (rxn00616): FADH2 + 2 H(+) + dihydroxyacetone phosphate <=> FAD + sn-glycerol 3-phosphate [cytoplasm]. Genes: peg.888. EC 1.1.5.3
- (S)-malate:NAD+ oxidoreductase (decarboxylating) (rxn00159): (S)-malate + NAD(+) => NADH + CO2 + pyruvate [cytoplasm]. Genes: peg.787. EC 1.1.1.38
- (S)-malate:NAD+ oxidoreductase (rxn00248): NADH + H(+) + oxaloacetate <=> (S)-malate + NAD(+) [cytoplasm]. Genes: peg.1180. EC 1.1.1.37
- (S)-hydroxyoctanoyl-CoA:NAD+ oxidoreductase (rxn03246): 3-oxooctanoyl-CoA + NADH + H(+) <=> (3S)-hydroxyoctanoyl-CoA + NAD(+) [cytoplasm]. Genes: peg.550. EC 1.1.1.35
- UDP-glucose:NAD+ 6-oxidoreductase (rxn00211): UDP-alpha-D-glucuronate + 2 NADH + 3 H(+) <=> UDP-alpha-D-glucose + 2 NAD(+) + H2O [cytoplasm]. Genes: peg.809 and peg.810. EC 1.1.1.22
- (S)-hydroxydecanoyl-CoA:NAD+ oxidoreductase (rxn03244): 3-oxodecanoyl-CoA + NADH + H(+) <=> (3S)-hydroxydecanoyl-CoA + NAD(+) [cytoplasm]. Genes: peg.550. EC 1.1.1.35, 1.1.1.211
- 5-amino-6-(5-phosphoribitylamino)uracil:NADP+ 1'-oxidoreductase (rxn02474): 5-Amino-6--5-phosphoribitylaminouracil + NADP(+) <=> 5-Amino-6--5-phosphoribosylaminouracil + NADPH + H(+) [cytoplasm]. Genes: peg.617. EC 1.1.1.193
- sn-Glycerol-3-phosphate:NAD+ 2-oxidoreductase (rxn00611): NADH + H(+) + dihydroxyacetone phosphate <=> NAD(+) + sn-glycerol 3-phosphate [cytoplasm]. Genes: peg.1445. EC 1.1.1.94, 1.1.1.8
- sn-glycerol 3-phosphate:ubiquinone-8 oxidoreductase (rxn08556): ubiquinone-8 + sn-glycerol 3-phosphate => ubiquinol-8 + dihydroxyacetone phosphate [cytoplasm]. Genes: peg.888. EC 1.1.5.3
- glycerol-3-phosphate dehydrogenase (menaquinone-8) (rxn08557): menaquinone-8 + sn-glycerol 3-phosphate => menaquinol-8 + dihydroxyacetone phosphate [cytoplasm]. Genes: peg.888. EC 1.1.99.5
- R03758 (rxn02666): (2S)-2-amino-3-oxobutanoate + H(+) => aminoacetone + CO2 [cytoplasm]. EC 1.1.1.381
- (R)-Pantoate:NADP+ 2-oxidoreductase (rxn01790): NADP(+) + (R)-pantoate <=> NADPH + H(+) + 2-dehydropantoate [cytoplasm]. EC 1.1.1.169, 1.1.1.86
- sn-Glycerol-3-phosphate:NADP+ 2-oxidoreductase (rxn00612): NADP(+) + sn-glycerol 3-phosphate <=> NADPH + H(+) + dihydroxyacetone phosphate [cytoplasm]. Genes: peg.1445. EC 1.1.1.94
- anaerobic glycerol-3-phosphate dehydrogenase (rxn08558): sn-glycerol 3-phosphate + 2-demethylmenaquinone-8 => 2-demethylmenaquinol-8 + dihydroxyacetone phosphate [cytoplasm]. Genes: peg.888. EC 1.1.5.3
